Carbohydrate-active enzymes of one genome, by CAZy family (locus or protein name [GenBank protein]).
Glycoside Hydrolases (GH) in 95 proteins; GlycosylTransferases (GT) in 55 proteins; Polysaccharide Lyases (PL) in 7 proteins; Carbohydrate Esterases (CE) in 8 proteins; Carbohydrate-Binding Modules (CBM) in 16 proteins

GH1 (1): ABFT91_19280 [XKZ93067.1]
GH2 (4): ABFT91_05995 [XKZ94654.1]; ABFT91_14975 (GalA) [XKZ92295.1]; ABFT91_04945 [XKZ94462.1]; ABFT91_21570 (GalB) [XKZ93462.1]
GH3 (7): ABFT91_05990 [XKZ94653.1]; ABFT91_14840 (NagZ) [XKZ92272.1]; ABFT91_14210 [XKZ95712.1]; ABFT91_21500 [XKZ93450.1]; ABFT91_19870 [XKZ93169.1]; ABFT91_15890 [XKZ92455.1]; ABFT91_12490 [XKZ91857.1]
GH5 (4): ABFT91_00140 [XKZ93602.1]; ABFT91_00145 [XKZ93603.1]; ABFT91_12475 [XKZ91854.1]; ABFT91_00150 [XKZ93604.1]
GH5+CBM2 (1): ABFT91_03275 [XKZ94157.1]
GH5+CBM63 (1): ABFT91_03195 [XKZ94144.1]
GH6 (1): ABFT91_04955 [XKZ94464.1]
GH8 (1): ABFT91_18160 (BcsZ) [XKZ92864.1]
GH9 (1): ABFT91_08915 [XKZ95178.1]
GH10 (2): ABFT91_21580 [XKZ95794.1]; ABFT91_21565 [XKZ95793.1]
GH12 (2): ABFT91_03975 [XKZ94286.1]; ABFT91_03970 [XKZ94285.1]
GH13 (7): ABFT91_04065 [XKZ95599.1]; ABFT91_08180 [XKZ95042.1]; ABFT91_00740 [XKZ93714.1]; ABFT91_08150 [XKZ95037.1]; ABFT91_17820 [XKZ95738.1]; ABFT91_00745 (TreS) [XKZ93715.1]; ABFT91_02120 (TreY) [XKZ93963.1]
GH15 (3): ABFT91_05315 [XKZ94532.1]; ABFT91_20890 [XKZ93345.1]; ABFT91_15945 [XKZ92466.1]
GH16 (1): ABFT91_15330 [XKZ92356.1]
GH18 (1): ABFT91_06005 [XKZ94656.1]
GH20 (1): ABFT91_06000 [XKZ94655.1]
GH23 (3): ABFT91_03840 [XKZ94262.1]; ABFT91_16525 [XKZ92571.1]; ABFT91_09260 [XKZ95240.1]
GH23+CBM50 (1): ABFT91_07685 [XKZ94957.1]
GH28 (2): ABFT91_03575 [XKZ94213.1]; ABFT91_09560 [XKZ95296.1]
GH29 (2): ABFT91_14980 [XKZ92296.1]; ABFT91_06010 [XKZ94657.1]
GH30 (2): ABFT91_17245 [XKZ92698.1]; ABFT91_15950 [XKZ92467.1]
GH31 (1): ABFT91_12590 [XKZ91874.1]
GH33 (1): ABFT91_05965 [XKZ94649.1]
GH35 (3): ABFT91_05975 (GalC) [XKZ94651.1]; ABFT91_08820 [XKZ95161.1]; ABFT91_12600 (GalD) [XKZ95697.1]
GH37 (1): ABFT91_03220 (TreA) [XKZ94148.1]
GH39 (1): ABFT91_20750 [XKZ93318.1]
GH43 (1): ABFT91_21600 [XKZ93466.1]
GH43+CBM91 (4): ABFT91_21260 [XKZ93408.1]; ABFT91_15395 [XKZ92368.1]; ABFT91_21495 [XKZ95792.1]; ABFT91_00820 [XKZ93728.1]
GH51 (1): ABFT91_15315 [XKZ92353.1]
GH53 (2): ABFT91_02920 [XKZ94098.1]; ABFT91_14970 [XKZ92294.1]
GH67 (1): ABFT91_21480 [XKZ93447.1]
GH73 (1): ABFT91_11615 [XKZ91698.1]
GH74 (1): ABFT91_12610 [XKZ91876.1]
GH77 (1): ABFT91_02115 [XKZ93962.1]
GH84 (1): ABFT91_11190 [XKZ91626.1]
GH92 (4): ABFT91_05980 [XKZ94652.1]; ABFT91_22145 [XKZ93556.1]; ABFT91_15930 [XKZ92463.1]; ABFT91_04150 [XKZ95600.1]
GH94 (1): ABFT91_21330 [XKZ95789.1]
GH95 (1): ABFT91_12585 [XKZ91873.1]
GH97 (2): ABFT91_04940 [XKZ94461.1]; ABFT91_08165 [XKZ95039.1]
GH103 (2): ABFT91_03580 (MltB) [XKZ94214.1]; ABFT91_21825 [XKZ93500.1]
GH113 (1): ABFT91_18195 [XKZ92870.1]
GH125 (1): ABFT91_05985 [XKZ95616.1]
GH144 (1): ABFT91_09865 [XKZ95349.1]
GH146 (1): ABFT91_08855 [XKZ95168.1]
GH186 (1): ABFT91_21755 [XKZ93493.1]
GHnc (5): ABFT91_10665 [XKZ95493.1]; ABFT91_15030 [XKZ95723.1]; ABFT91_18740 [XKZ92967.1]; ABFT91_02315 [XKZ93995.1]; ABFT91_08095 [XKZ95640.1]
GT1 (2): ABFT91_08330 [XKZ95068.1]; ABFT91_20135 [XKZ93213.1]
GT2 (14): ABFT91_11735 (fragment) [XKZ91722.1]; ABFT91_08320 [XKZ95066.1]; ABFT91_18170 (BcsA) [XKZ92866.1]; ABFT91_18205 [XKZ92871.1]; ABFT91_13015 [XKZ91948.1]; ABFT91_18540 [XKZ92932.1]; ABFT91_18215 [XKZ92873.1]; ABFT91_20920 [XKZ93350.1]; ABFT91_20075 [XKZ93203.1]; ABFT91_19130 [XKZ93038.1]; ABFT91_06145 [XKZ94682.1]; ABFT91_19505 [XKZ93103.1]; ABFT91_03305 (MdoH) [XKZ94163.1]; ABFT91_16390 [XKZ92547.1]
GT2+GT2 (1): ABFT91_11745 [XKZ95682.1]
GT2+GTnc (1): ABFT91_05850 [XKZ94629.1]
GT4 (8): ABFT91_04160 [XKZ94318.1]; ABFT91_19270 [XKZ93065.1]; ABFT91_16730 [XKZ92601.1]; ABFT91_12980 [XKZ91942.1]; ABFT91_18580 [XKZ92939.1]; ABFT91_12985 [XKZ95701.1]; ABFT91_18600 [XKZ92942.1]; ABFT91_08265 [XKZ95057.1]
GT5 (1): ABFT91_02100 (GlgA) [XKZ93960.1]
GT9 (1): ABFT91_16485 [XKZ92564.1]
GT19 (1): ABFT91_14425 (LpxB) [XKZ92199.1]
GT20 (2): ABFT91_05575 (GgpS) [XKZ94580.1]; ABFT91_05310 (OtsA) [XKZ94531.1]
GT25 (1): ABFT91_01080 [XKZ93776.1]
GT26 (1): ABFT91_08290 [XKZ95062.1]
GT28 (1): ABFT91_17945 (MurG) [XKZ95739.1]
GT30 (1): ABFT91_04175 (WaaA) [XKZ94321.1]
GT32 (2): ABFT91_08940 [XKZ95182.1]; ABFT91_00720 [XKZ95561.1]
GT41 (1): ABFT91_17200 [XKZ92689.1]
GT51 (4): ABFT91_06140 (MtgA) [XKZ94681.1]; ABFT91_05855 (MrcB) [XKZ94630.1]; ABFT91_04610 [XKZ94399.1]; ABFT91_16145 (PbpC) [XKZ92504.1]
GT70 (1): ABFT91_08280 [XKZ95060.1]
GT84+GH189+GH94 (1): ABFT91_11040 [XKZ91600.1]
GT94 (1): ABFT91_08270 [XKZ95058.1]
GT119 (2): ABFT91_03525 (RodA) [XKZ94205.1]; ABFT91_17950 (FtsW) [XKZ92827.1]
GT121 (2): ABFT91_04165 [XKZ94319.1]; ABFT91_19510 [XKZ93104.1]
GTnc (5): ABFT91_18240 [XKZ92878.1]; ABFT91_03115 [XKZ94132.1]; ABFT91_13175 [XKZ91976.1]; ABFT91_18575 [XKZ95747.1]; ABFT91_03905 [XKZ94274.1]
PL1 (4): ABFT91_18395 [XKZ92905.1]; ABFT91_18400 [XKZ92906.1]; ABFT91_18390 (fragment) [XKZ92904.1]; ABFT91_06405 [XKZ94725.1]
PL3 (1): ABFT91_15140 [XKZ92322.1]
PL4 (1): ABFT91_03980 [XKZ94287.1]
PL10 (1): ABFT91_00620 (PelA) [XKZ93693.1]
CE4 (1): ABFT91_01515 (PuuE) [XKZ93857.1]
CE8 (1): ABFT91_00615 [XKZ93692.1]
CE9 (1): ABFT91_03820 (NagA) [XKZ94259.1]
CE11 (1): ABFT91_17915 (LpxC) [XKZ92821.1]
CE12 (2): ABFT91_00785 [XKZ93721.1]; ABFT91_00845 [XKZ93733.1]
CE20 (2): ABFT91_12605 [XKZ91875.1]; ABFT91_21485 [XKZ93448.1]
CBM32 (1): ABFT91_09885 [XKZ95353.1]
CBM48+GH13 (5): ABFT91_00750 (GlgB) [XKZ93716.1]; ABFT91_02105 [XKZ95572.1]; ABFT91_02110 (TreZ) [XKZ93961.1]; ABFT91_05160 (GlgX) [XKZ94503.1]; ABFT91_02130 (GlgX) [XKZ93965.1]
CBM50 (3): ABFT91_12825 [XKZ91912.1]; ABFT91_19535 [XKZ93109.1]; ABFT91_19715 [XKZ93141.1]

Together, these records describe Xanthomonas campestris pv. raphani NBC567.